Organism: Georhizobium profundi. Proteins placed by automatic annotation (unreviewed entries).

Sub-pathway: L-ectoine from L-aspartate 4-semialdehyde
Step 1 of 3: diaminobutyrate--2-oxoglutarate transaminase (EC 2.6.1.76). Genes: ectB (D5400_05105, A0A3Q8XMG7)
  L-2,4-diaminobutanoate + 2-oxoglutarate = L-aspartate 4-semialdehyde + L-glutamate [RHEA:11160]
Step 2 of 3: diaminobutyrate acetyltransferase (EC 2.3.1.178). Genes: ectA (D5400_05100, A0A3S9B1B6)
  L-2,4-diaminobutanoate + acetyl-CoA = (2S)-4-acetamido-2-aminobutanoate + CoA + H(+) [RHEA:16901]
Step 3 of 3: ectoine synthase (EC 4.2.1.108). Genes: ectC (D5400_05110, A0A3S9B1C8)
  (2S)-4-acetamido-2-aminobutanoate = L-ectoine + H2O [RHEA:17281]

Pathway: ectoine biosynthesis (amine and polyamine biosynthesis) in Georhizobium profundi.
